CTP biosynthesis via de novo pathway in Mus caroli

Class: Pyrimidine metabolism. Proteins placed by automatic annotation (unreviewed entries).

Sub-pathway: CTP from UDP
Step 2 of 2: CTP synthase (glutamine hydrolyzing) (EC 6.3.4.2). Genes: Ctps2 (A0A6P5P167), Ctps1 (A0A6P5PLH2)
  UTP + L-glutamine + ATP + H2O = CTP + L-glutamate + ADP + phosphate + 2 H(+) [RHEA:26426]
